Slc5a12
Organism: Mus musculus (translated from human by orthology)
Identifier: Q49B93
Protein name: Sodium-coupled monocarboxylate transporter 2

Regulation collected from pathway and interaction resources:
- Foxp3 (Forkhead box protein P3) regulates transcription of Slc5a12 [HTRIdb; PMID 20554955]